Protein biosynthesis > ribosome biogenesis > rRNA biosynthesis > post-transcriptional rRNA modification > methylation > rRNA adenosine dimethylase (DIM1B)
Aegilops tauschii, MapMan bin assignment (PLAZA 5.0)

Identifier: 17.1.1.2.1.2
Parent bin: Protein biosynthesis > ribosome biogenesis > rRNA biosynthesis > post-transcriptional rRNA modification > methylation

Genes assigned to this bin (1):
- AET2Gv20482200
